# Pantothenate and CoA biosynthesis - Breoghania sp. L-A4
KEGG pathway brn00770
Organism: Breoghania sp. L-A4 (Prokaryotes > Bacteria > Alphaproteobacteria > Breoghania)
Derived from the reference map by orthology, which does not show that the pathway is active here.
Class: Metabolism > Metabolism of cofactors and vitamins

Coenzyme A biosynthesis, pantothenate => CoA (module M00120, complete in this genome):
Step 1: Pantothenate => D-4'-Phosphopantothenate. ATP + Pantothenate <=> ADP + D-4'-Phosphopantothenate (R03018, EC 2.7.1.33). Catalysed by type I pantothenate kinase: D1F64_01300.
Step 2: D-4'-Phosphopantothenate => (R)-4'-Phosphopantothenoyl-L-cysteine. CTP + D-4'-Phosphopantothenate + L-Cysteine <=> CMP + Diphosphate + (R)-4'-Phosphopantothenoyl-L-cysteine (R04231, EC 6.3.2.5). Catalysed by phosphopantothenoylcysteine decarboxylase / phosphopantothenate---cysteine ligase: coaBC (D1F64_01225).
Step 3: (R)-4'-Phosphopantothenoyl-L-cysteine => Pantetheine 4'-phosphate. (R)-4'-Phosphopantothenoyl-L-cysteine <=> Pantetheine 4'-phosphate + CO2 (R03269, EC 4.1.1.36). Catalysed by phosphopantothenoylcysteine decarboxylase / phosphopantothenate---cysteine ligase: coaBC.
Step 4: Pantetheine 4'-phosphate <=> Dephospho-CoA. ATP + Pantetheine 4'-phosphate <=> Diphosphate + Dephospho-CoA (R03035, EC 2.7.7.3). Catalysed by pantetheine-phosphate adenylyltransferase: D1F64_11440.
Step 5: Dephospho-CoA => CoA. ATP + Dephospho-CoA <=> ADP + CoA (R00130, EC 2.7.1.24). Catalysed by dephospho-CoA kinase: D1F64_00520.

Pyrimidine degradation, uracil => beta-alanine, thymine => 3-aminoisobutanoate (module M00046, complete in this genome):
Step 1: Uracil <=> 5,6-Dihydrouracil. 5,6-Dihydrouracil + NAD+ <=> Uracil + NADH + H+ (R00977, EC 1.3.1.1). Catalysed by dihydropyrimidine dehydrogenase (NAD+) subunit PreT: D1F64_19165; dihydropyrimidine dehydrogenase (NAD+) subunit PreA: preA (D1F64_19160).
Step 2: 5,6-Dihydrouracil => 3-Ureidopropionate. 5,6-Dihydrouracil + H2O <=> 3-Ureidopropionate (R02269, EC 3.5.2.2). Catalysed by dihydropyrimidinase: hydA (D1F64_19090).
Step 3: 3-Ureidopropionate => beta-Alanine. 3-Ureidopropionate + H2O <=> beta-Alanine + CO2 + Ammonia (R00905, EC 3.5.1.6). Catalysed by beta-ureidopropionase / N-carbamoyl-L-amino-acid hydrolase: D1F64_18110, D1F64_19100.
Step 4: New starting compound: Thymine => (R)-5,6-Dihydrothymine. (R)-5,6-Dihydrothymine + NAD+ <=> Thymine + NADH + H+ (R11026, EC 1.3.1.1). Catalysed by dihydropyrimidine dehydrogenase (NAD+) subunit PreT: D1F64_19165; dihydropyrimidine dehydrogenase (NAD+) subunit PreA: preA.
Step 5: (R)-5,6-Dihydrothymine => (R)-3-Ureidoisobutyrate. (R)-5,6-Dihydrothymine + H2O <=> (R)-3-Ureidoisobutyrate (R03055, EC 3.5.2.2). Catalysed by dihydropyrimidinase: hydA.
Step 6: (R)-3-Ureidoisobutyrate => (R)-3-Amino-2-methylpropanoate. (R)-3-Ureidoisobutyrate + H2O <=> (R)-3-Amino-2-methylpropanoate + CO2 + Ammonia (R04666, EC 3.5.1.6). Catalysed by beta-ureidopropionase / N-carbamoyl-L-amino-acid hydrolase: D1F64_18110, D1F64_19100.

Pantothenate biosynthesis, valine/L-aspartate => pantothenate (module M00119, partly present):
Step 1: L-Valine <=> 3-Methyl-2-oxobutanoic acid. L-Valine + 2-Oxoglutarate <=> 3-Methyl-2-oxobutanoic acid + L-Glutamate (R01214, EC 2.6.1.42). Catalysed by branched-chain amino acid aminotransferase: D1F64_07360, D1F64_17280, D1F64_19180.
Step 2: 3-Methyl-2-oxobutanoic acid => 2-Dehydropantoate. 5,10-Methylenetetrahydrofolate + 3-Methyl-2-oxobutanoic acid + H2O <=> Tetrahydrofolate + 2-Dehydropantoate (R01226, EC 2.1.2.11). Catalysed by 3-methyl-2-oxobutanoate hydroxymethyltransferase: panB (D1F64_12440).
Step 3: 2-Dehydropantoate <=> (R)-Pantoate. (R)-Pantoate + NADP+ <=> 2-Dehydropantoate + NADPH + H+ (R02472, EC 1.1.1.169). Catalysed by 2-dehydropantoate 2-reductase: D1F64_14535.
Step 4: New starting compound: L-Aspartate => beta-Alanine. Reaction R00489. No gene is listed for this step.
Step 5: (R)-Pantoate + beta-Alanine => Pantothenate. Reaction R02473. No gene is listed for this step.

Further reactions:
- Pantetheine 4'-phosphate <=> Dephospho-CoA. Dephospho-CoA + H2O <=> Pantetheine 4'-phosphate + AMP (R03036, EC 3.6.1.9). Catalysed by nucleoside triphosphate diphosphatase: D1F64_12075.
- CoA + Apo-[acyl-carrier protein] => Acyl-carrier protein + Adenosine 3',5'-bisphosphate. CoA + Apo-[acyl-carrier protein] <=> Adenosine 3',5'-bisphosphate + Acyl-carrier protein (R01625, EC 2.7.8.7, 2.7.8.-). Catalysed by holo-[acyl-carrier protein] synthase: D1F64_09445; 4'-phosphopantetheinyl transferase: D1F64_12940.
- Pyruvate => (S)-2-Acetolactate. (S)-2-Acetolactate + CO2 <=> 2 Pyruvate (R00226, EC 2.2.1.6). Catalysed by acetolactate synthase I/II/III large subunit: D1F64_03890, D1F64_04035, D1F64_06015, D1F64_12795, D1F64_16200, D1F64_18815; acetolactate synthase I/III small subunit: D1F64_16205.
- (S)-2-Acetolactate => (R)-2,3-Dihydroxy-3-methylbutanoate. (R)-2,3-Dihydroxy-3-methylbutanoate + NADP+ <=> (S)-2-Acetolactate + NADPH + H+ (R04439, EC 1.1.1.86). Catalysed by ketol-acid reductoisomerase: D1F64_16250.
- (R)-2,3-Dihydroxy-3-methylbutanoate => 3-Methyl-2-oxobutanoic acid. (R)-2,3-Dihydroxy-3-methylbutanoate <=> 3-Methyl-2-oxobutanoic acid + H2O (R04441, EC 4.2.1.9). Catalysed by dihydroxy-acid dehydratase: D1F64_02290.
- Pantetheine => Pantetheine 4'-phosphate. ATP + Pantetheine <=> ADP + Pantetheine 4'-phosphate (R02971, EC 2.7.1.33). Catalysed by type I pantothenate kinase: D1F64_01300.
- N-((R)-Pantothenoyl)-L-cysteine => (R)-4'-Phosphopantothenoyl-L-cysteine. ATP + N-((R)-Pantothenoyl)-L-cysteine <=> ADP + (R)-4'-Phosphopantothenoyl-L-cysteine (R04391, EC 2.7.1.33). Catalysed by type I pantothenate kinase: D1F64_01300.

Modules complete in this genome:
- Valine/isoleucine biosynthesis, pyruvate => valine / 2-oxobutanoate => isoleucine (M00019)
- Pyrimidine degradation, uracil => beta-alanine, thymine => 3-aminoisobutanoate (M00046)
- Coenzyme A biosynthesis, pantothenate => CoA (M00120)
